Vitamin B6 metabolism - Astur gentilis (Northern goshawk)
KEGG pathway agen00750
Organism: Astur gentilis (Northern goshawk) (Eukaryotes > Animals > Birds > Accipitriformes)
The steps and any description are KEGG's general ones. This genome's genes are matched to them by orthology.
Only part of this genome's gene assignments is listed here.
Class: Metabolism > Metabolism of cofactors and vitamins

Reactions
  2-Oxo-3-hydroxy-4-phosphobutanoate <=> O-Phospho-4-hydroxy-L-threonine. O-Phospho-4-hydroxy-L-threonine + 2-Oxoglutarate <=> 2-Oxo-3-hydroxy-4-phosphobutanoate + L-Glutamate (R05085, EC 2.6.1.52). Catalysed by phosphoserine aminotransferase: PSAT1 (126035764).
  Pyridoxine phosphate => Pyridoxal phosphate. Pyridoxine phosphate + Oxygen <=> Hydrogen peroxide + Pyridoxal phosphate (R00278, EC 1.4.3.5). Catalysed by pyridoxamine 5'-phosphate oxidase: PNPO (126038307).
  Pyridoxal => Pyridoxal phosphate. ATP + Pyridoxal <=> ADP + Pyridoxal phosphate (R00174, EC 2.7.1.35). Catalysed by pyridoxine kinase: PDXK (126053093).
  Pyridoxal phosphate => Pyridoxal. Pyridoxal phosphate + H2O <=> Pyridoxal + Orthophosphate (R00173, EC 3.1.3.74). Catalysed by pyridoxal phosphatase: PDXP (126047891); pyridoxal phosphate phosphatase PHOSPHO2: PHOSPHO2 (126041846).
  Pyridoxal => 4-Pyridoxate. Pyridoxal + Oxygen + H2O <=> 4-Pyridoxate + Hydrogen peroxide (R01709, EC 1.2.3.1). Catalysed by aldehyde oxidase: AOX1 (126041900), 126052242.
  Pyridoxine <=> Pyridoxal. Pyridoxine + Oxygen <=> Pyridoxal + Hydrogen peroxide (R01711, EC 1.4.3.5). Catalysed by pyridoxamine 5'-phosphate oxidase: PNPO.
  Pyridoxine => Pyridoxine phosphate. ATP + Pyridoxine <=> ADP + Pyridoxine phosphate (R01909, EC 2.7.1.35). Catalysed by pyridoxine kinase: PDXK.
  Pyridoxine phosphate => Pyridoxine. Pyridoxine + Orthophosphate <=> Pyridoxine phosphate + H2O (R01911, EC 3.1.3.74). Catalysed by pyridoxal phosphatase: PDXP; pyridoxal phosphate phosphatase PHOSPHO2: PHOSPHO2.
  Pyridoxamine phosphate => Pyridoxal phosphate. Pyridoxamine phosphate + H2O + Oxygen <=> Pyridoxal phosphate + Ammonia + Hydrogen peroxide (R00277, EC 1.4.3.5). Catalysed by pyridoxamine 5'-phosphate oxidase: PNPO.
  Pyridoxamine <=> Pyridoxal. Pyridoxamine + H2O + Oxygen <=> Pyridoxal + Ammonia + Hydrogen peroxide (R01710, EC 1.4.3.5). Catalysed by pyridoxamine 5'-phosphate oxidase: PNPO.
  Pyridoxamine => Pyridoxamine phosphate. ATP + Pyridoxamine <=> ADP + Pyridoxamine phosphate (R02493, EC 2.7.1.35). Catalysed by pyridoxine kinase: PDXK.
  Pyridoxamine phosphate => Pyridoxamine. Pyridoxamine + Orthophosphate <=> Pyridoxamine phosphate + H2O (R02494, EC 3.1.3.74). Catalysed by pyridoxal phosphatase: PDXP; pyridoxal phosphate phosphatase PHOSPHO2: PHOSPHO2.
